One subsystem of Gut microbiome atlas model msp_0892, a genome-scale metabolic model of unclassified Lachnospiraceae (metagenomic species pangenome msp_0892): 3 reactions.
The model file names no subsystems; reactions are grouped by the subsystem or pathway that their identifiers have in BiGG, VMH, KEGG or MetaCyc, so a group may be only a fragment of its pathway.

1. L-Glutamate racemase, EC 5.1.1.3
   L-Glutamate <=> D-Glutamate  (cytosol)

2. UDP-N-acetylmuramoyl-L-alanine:D-glutamate ligase(ADP-forming), EC 6.3.2.9
   ATP + D-Glutamate + UDP-N-acetylmuramoyl-L-alanine => ADP + Phosphate + H+ + UDP-N-acetylmuramoyl-L-alanyl-D-glutamate  (cytosol)

3. UDP-N-acetylmuramate:L-alanine ligase (ADP-forming), EC 6.3.2.8
   ATP + L-Alanine + UDP-MurNAc => ADP + Phosphate + H+ + UDP-N-acetylmuramoyl-L-alanine  (cytosol)

Subsystem: D-Glutamine and D-glutamate metabolism